One subsystem of EMBL GEMs Actinoplanes missouriensis 431, a genome-scale metabolic model of Actinoplanes missouriensis 431: 9 reactions and 12 genes.
The model file names no subsystems; reactions are grouped by the subsystem or pathway that their identifiers have in BiGG, VMH, KEGG or MetaCyc, so a group may be only a fragment of its pathway.

1. 4 hydroxybenzoate NADPHoxygen oxidoreductase  3 hydroxylating, EC 1.14.13.33
   4-Hydroxybenzoate + H+ + NADPH + O2 => H2O + NADP+ + 3,4-Dihydroxybenzoate  (cytosol)
   Genes: WP_014443779.1

2. Protocatechuate 3 4 dioxygenase, EC 1.13.11.3
   O2 + 3,4-Dihydroxybenzoate => 2 H+ + Cis,cis-Butadiene-1,2,4-tricarboxylate  (cytosol)
   Genes: WP_014443782.1 and WP_041829875.1

3. MUCCY kt, EC 5.5.1.2
   H+ + Cis,cis-Butadiene-1,2,4-tricarboxylate => 4-Carboxymuconolactone  (cytosol)
   Genes: WP_041829876.1

4. 4CMLCL kt, EC 4.1.1.44
   H+ + 4-Carboxymuconolactone => CO2 + 5-Oxo-4,5-dihydrofuran-2-acetate  (cytosol)
   Genes: WP_014443784.1

5. 3-oxoadipate enol-lactone hydrolase, EC 3.1.1.24
   H2O + 5-Oxo-4,5-dihydrofuran-2-acetate => H+ + 3-Oxoadipate  (cytosol)
   Genes: WP_014443570.1 or WP_014443784.1

6. 3-oxoadipate CoA-transferase, EC 2.8.3.6
   Succinyl-CoA + 3-Oxoadipate => 3-Oxoadipyl-CoA + Succinate  (cytosol)
   Genes: WP_014444380.1 and WP_014444381.1

7. Dehydroshikimate dehydratase, EC 4.2.1.118
   3-Dehydroshikimate => H2O + 3,4-Dihydroxybenzoate  (cytosol)
   Genes: WP_014446771.1

8. VanillinNAD oxidoreductase, EC 1.2.1.67
   H2O + NAD+ + Vanillin => 2 H+ + NADH + Vanillate  (cytosol)
   Genes: WP_014445720.1

9. Vanillateoxygen oxidoreductase  demethylating, EC 1.14.13.82
   H+ + NADH + O2 + Vanillate => Formaldehyde + H2O + NAD+ + 3,4-Dihydroxybenzoate  (cytosol)
   Genes: WP_014440935.1 and WP_014445835.1

Subsystem: Aromatic Compounds Degradation, B Ketoadipate pathway